Glycine and Serine Metabolism in Sphingomonas azotifigens NBRC 15497
Subsystem of EMBL GEMs Sphingomonas azotifigens NBRC 15497, a genome-scale metabolic model of Sphingomonas azotifigens NBRC 15497. It holds 8 reactions and 8 genes.
The model file names no subsystems; reactions are grouped by the subsystem or pathway that their identifiers have in BiGG, VMH, KEGG or MetaCyc, so a group may be only a fragment of its pathway.

1. D-serine dehydrogenase (DSERDHr)
   Nicotinamide adenine dinucleotide phosphate + D-Serine ⇌ 2-Aminomalonate semialdehyde + H+ + Nicotinamide adenine dinucleotide phosphate - reduced  (cytosol)
   Genes: WP_084584080.1

2. L-serine dehydrogenase (LSERDHr), EC 1.1.1.276
   Nicotinamide adenine dinucleotide phosphate + L-Serine ⇌ 2-Aminomalonate semialdehyde + H+ + Nicotinamide adenine dinucleotide phosphate - reduced  (cytosol)
   Genes: WP_084584080.1

3. Phosphoglycerate dehydrogenase (PGCD), EC 1.1.1.95
   3-Phospho-D-glycerate + Nicotinamide adenine dinucleotide → 3-Phosphohydroxypyruvate + H+ + Nicotinamide adenine dinucleotide - reduced  (cytosol)
   Genes: WP_084583219.1 or WP_084583983.1

4. Phosphoserine transaminase (PSERT), EC 2.6.1.52
   3-Phosphohydroxypyruvate + L-Glutamate → 2-Oxoglutarate + O-Phospho-L-serine  (cytosol)
   Genes: WP_084583982.1

5. Phosphoserine phosphatase (L-serine) (PSP_L), EC 3.1.3.3
   H2O + O-Phospho-L-serine → Phosphate + L-Serine  (cytosol)
   Genes: WP_084581831.1

6. Glycine hydroxymethyltransferase, reversible (GHMT2r), EC 2.1.2.1
   L-Serine + 5,6,7,8-Tetrahydrofolate ⇌ Glycine + H2O + 5,10-Methylenetetrahydrofolate  (cytosol)
   Genes: WP_084582538.1

7. Glycine C-acetyltransferase (GLYAT), EC 2.3.1.37
   Acetyl-CoA + Glycine ⇌ L-2-Amino-3-oxobutanoate + Coenzyme A  (cytosol)

8. L-serine deaminase (SERD_L), EC 4.3.1.19
   L-Serine → Ammonium + Pyruvate  (cytosol)
   Genes: WP_084582000.1 or WP_084582861.1